Proline biosynthesis in Grimontia hollisae FDAARGOS 111

Genome GCF_001558255.2 (Gammaproteobacteria); 3 of 4 orthologous groups present.

- ProB, Glutamate 5-kinase (COG0263; EC 2.7.2.11): AL542_RS13450 (WP_040528555.1, 385 aa)
- ProA, Gamma-glutamyl phosphate reductase (COG0014; EC 1.2.1.41): AL542_RS13455 (WP_040528553.1, 417 aa)
- ProC, Pyrroline-5-carboxylate reductase (COG0345; EC 1.5.1.2): AL542_RS07150 (WP_005501990.1, 272 aa)
Not found in this genome: OCDMu (COG2423)
